Chloroalkane and chloroalkene degradation - Crateriforma spongiae
KEGG pathway cspn00625
Organism: Crateriforma spongiae (Prokaryotes > Bacteria > Planctomycetota > Crateriforma)
Derived from the reference map by orthology, which does not show that the pathway is active here.
Only part of this genome's gene assignments is listed here.
Class: Metabolism > Xenobiotics biodegradation and metabolism

[Reactions]
Acetylene => Ethylene. Acetylene + Reduced ferredoxin + 2 H+ + ATP + H2O <=> Ethylene + Oxidized ferredoxin + ADP + Orthophosphate (R05496, EC 1.18.6.1). Catalysed by nitrogenase molybdenum-iron protein alpha chain: nifD (ACLV6H_23040); nitrogenase iron protein NifH: nifH (ACLV6H_23035).
